Hydrogen sulfide biosynthesis in Diplocarpon coronariae

Class: Sulfur metabolism. Proteins placed by automatic annotation (unreviewed entries).

Sub-pathway: sulfite from sulfate
Step 1 of 3: sulfate adenylyltransferase (EC 2.7.7.4); adenylyl-sulfate kinase (EC 2.7.1.25). Genes: MET3 (B2J93_8671, A0A218YXL3)
  sulfate + ATP + H(+) = adenosine 5'-phosphosulfate + diphosphate [RHEA:18133]
  adenosine 5'-phosphosulfate + ATP = 3'-phosphoadenylyl sulfate + ADP + H(+) [RHEA:24152]
Step 2 of 3: adenylyl-sulfate kinase (EC 2.7.1.25). Genes: B2J93_2987 (A0A218Z7M6)
  adenosine 5'-phosphosulfate + ATP = 3'-phosphoadenylyl sulfate + ADP + H(+) [RHEA:24152]
